Amino Acid Metabolism in Arthrospira platensis NIES 39
Subsystem of EMBL GEMs Arthrospira platensis NIES 39, a genome-scale metabolic model of Arthrospira platensis NIES 39. It holds 4 reactions and 3 genes.
The model file names no subsystems; reactions are grouped by the subsystem or pathway that their identifiers have in BiGG, VMH, KEGG or MetaCyc, so a group may be only a fragment of its pathway.

- Glyceraldehyde 3-phosphate + L-Glutamine + Alpha-D-Ribose 5-phosphate → L-Glutamate + H+ + 3 H2O + Phosphate + Pyridoxal 5'-phosphate in the cytosol. Pyridoxal-5-phosphate synthase, no gene assigned.
- N2-Acetyl-L-ornithine + L-Glutamate ⇌ N-Acetyl-L-glutamate + Ornithine in the cytosol. Ornithine transacetylase (EC 2.3.1.35), encoded by WP_006616164.1 or WP_006619413.1.
- L-Glutamate 5-semialdehyde + H2O + Nicotinamide adenine dinucleotide → L-Glutamate + 2 H+ + Nicotinamide adenine dinucleotide - reduced in the cytosol. PUTA3 (EC 1.2.1.88), encoded by WP_014274655.1.
- L-Homoserine + O-Phospho-L-serine → O-Phospho-L-homoserine + L-Serine in the cytosol. Phosphoserine:homoserine phosphotransferase, no gene assigned.